2-deoxy-D-ribose 1-phosphate degradation in Salimicrobium flavidum

Class: Carbohydrate degradation. Proteins placed by automatic annotation (unreviewed entries).

Sub-pathway: D-glyceraldehyde 3-phosphate and acetaldehyde from 2-deoxy-alpha-D-ribose 1-phosphate
Step 2 of 2: deoxyribose-phosphate aldolase (EC 4.1.2.4). Genes: deoC (SAMN05421687_10176, A0A1N7II61)
  2-deoxy-D-ribose 5-phosphate = D-glyceraldehyde 3-phosphate + acetaldehyde [RHEA:12821]
